One subsystem of EMBL GEMs Psychroserpens burtonensis DSM 12212, a genome-scale metabolic model of Psychroserpens burtonensis DSM 12212: 3 reactions and 4 genes.
The model file names no subsystems; reactions are grouped by the subsystem or pathway that their identifiers have in BiGG, VMH, KEGG or MetaCyc, so a group may be only a fragment of its pathway.

- L-Alanine + H2O + NAD+ -> H+ + NADH + Ammonium + Pyruvate in the cytosol. L-alanine dehydrogenase (EC 1.4.1.1), encoded by WP_028870974.1 or WP_028871012.1.
- L-Glutamate 5-semialdehyde + H2O + NAD+ -> L-Glutamate + 2 H+ + NADH in the cytosol. PUTA3 (EC 1.2.1.88), encoded by WP_028870994.1.
- N2-Acetyl-L-ornithine + L-Glutamate <-> N-Acetyl-L-glutamate + Ornithine in the cytosol. Ornithine transacetylase (EC 2.3.1.35), encoded by WP_028873604.1.

Subsystem: Amino Acid Metabolism